Organism: Daucus carota
Source: MapMan bin assignment (PLAZA 5.0)

Genes assigned to this bin (2):
- DCAR_005585
- DCAR_014645

MapMan bin: Photosynthesis > photophosphorylation > photosystem II > assembly > LHCII-stabilizing factor  (SEP3)
Identifier: 1.1.1.3.23
Parent bin: Photosynthesis > photophosphorylation > photosystem II > assembly
